RNA biosynthesis > DNA-dependent RNA polymerase (Pol) complexes > Pol I-V shared regulatory components
Ananas comosus, MapMan bin assignment (PLAZA 5.0)

Identifier: 15.1.6
Parent bin: RNA biosynthesis > DNA-dependent RNA polymerase (Pol) complexes
Child terms with annotated genes: RNA biosynthesis > DNA-dependent RNA polymerase (Pol) complexes > Pol I-V shared regulatory components > subunit 3 (1); RNA biosynthesis > DNA-dependent RNA polymerase (Pol) complexes > Pol I-V shared regulatory components > subunit 12 (1); RNA biosynthesis > DNA-dependent RNA polymerase (Pol) complexes > Pol I-V shared regulatory components > subunit 4 (2); RNA biosynthesis > DNA-dependent RNA polymerase (Pol) complexes > Pol I-V shared regulatory components > subunit 5 (4); RNA biosynthesis > DNA-dependent RNA polymerase (Pol) complexes > Pol I-V shared regulatory components > subunit 6 (1); RNA biosynthesis > DNA-dependent RNA polymerase (Pol) complexes > Pol I-V shared regulatory components > subunit 7 (2); RNA biosynthesis > DNA-dependent RNA polymerase (Pol) complexes > Pol I-V shared regulatory components > subunit 8 (1); RNA biosynthesis > DNA-dependent RNA polymerase (Pol) complexes > Pol I-V shared regulatory components > subunit 9 (5); RNA biosynthesis > DNA-dependent RNA polymerase (Pol) complexes > Pol I-V shared regulatory components > subunit 10 (1); RNA biosynthesis > DNA-dependent RNA polymerase (Pol) complexes > Pol I-V shared regulatory components > subunit 11 (2)

RNA biosynthesis > DNA-dependent RNA polymerase (Pol) complexes > Pol I-V shared regulatory components > subunit 3 (1):
Aco020532

RNA biosynthesis > DNA-dependent RNA polymerase (Pol) complexes > Pol I-V shared regulatory components > subunit 12 (1):
Aco008170

RNA biosynthesis > DNA-dependent RNA polymerase (Pol) complexes > Pol I-V shared regulatory components > subunit 4 (2):
Aco003095, LOC109712875

RNA biosynthesis > DNA-dependent RNA polymerase (Pol) complexes > Pol I-V shared regulatory components > subunit 5 (4):
LOC109719549, LOC109718879, Aco000627, Aco000628

RNA biosynthesis > DNA-dependent RNA polymerase (Pol) complexes > Pol I-V shared regulatory components > subunit 6 (1):
- LOC109713553 (DNA-directed RNA polymerases II, IV and V subunit 6A-like)

RNA biosynthesis > DNA-dependent RNA polymerase (Pol) complexes > Pol I-V shared regulatory components > subunit 7 (2):
Aco004210, LOC109725270

RNA biosynthesis > DNA-dependent RNA polymerase (Pol) complexes > Pol I-V shared regulatory components > subunit 8 (1):
LOC109727692

RNA biosynthesis > DNA-dependent RNA polymerase (Pol) complexes > Pol I-V shared regulatory components > subunit 9 (5):
- Aco001788
- Aco009500
- Aco011708
- Aco013714
- LOC109716033 (DNA-directed RNA polymerases II, IV and V subunit 9B-like)

RNA biosynthesis > DNA-dependent RNA polymerase (Pol) complexes > Pol I-V shared regulatory components > subunit 10 (1):
LOC109723459

RNA biosynthesis > DNA-dependent RNA polymerase (Pol) complexes > Pol I-V shared regulatory components > subunit 11 (2):
Aco013602, LOC109723598
